Hunk
Organism: Mus musculus (translated from human by orthology)
Modification: phosphorylation
Protein name: Hormonally up-regulated neu tumor-associated kinase

Substrates and sites (the sources may list a subunit or partner of the modifying enzyme):
1. Itm2a: Thr35 [PhosphoSite, REACH, SIGNOR, Sparser; PMID 31438969]